MapMan bin: protein > synthesis > ribosomal protein > prokaryotic > non-organellar > 30S subunit;protein > synthesis > ribosomal protein > prokaryotic > unknown organellar > 30S subunit > S12;protein > synthesis > ribosomal protein > prokaryotic > mitochondrion > 50S subunit > L2;protein > synthesis > ribosomal protein > prokaryotic > chloroplast
Species: Chlamydomonas reinhardtii
Database: MapMan bin assignment (MapMan 3, JGI v5.5)
Parent bin: protein > synthesis > ribosomal protein > prokaryotic > non-organellar > 30S subunit;protein > synthesis > ribosomal protein > prokaryotic > unknown organellar > 30S subunit > S12;protein > synthesis > ribosomal protein > prokaryotic > mitochondrion > 50S subunit > L2;protein > synthesis > ribosomal protein > prokaryotic
Child terms with annotated genes: protein > synthesis > ribosomal protein > prokaryotic > non-organellar > 30S subunit;protein > synthesis > ribosomal protein > prokaryotic > unknown organellar > 30S subunit > S12;protein > synthesis > ribosomal protein > prokaryotic > mitochondrion > 50S subunit > L2;protein > synthesis > ribosomal protein > prokaryotic > chloroplast > 30S subunit (1)

protein > synthesis > ribosomal protein > prokaryotic > non-organellar > 30S subunit;protein > synthesis > ribosomal protein > prokaryotic > unknown organellar > 30S subunit > S12;protein > synthesis > ribosomal protein > prokaryotic > mitochondrion > 50S subunit > L2;protein > synthesis > ribosomal protein > prokaryotic > chloroplast > 30S subunit (1):
CHLRE_02g144400v5
